A KEGG organism pathway
Organism: Roseburia faecis (Prokaryotes > Bacteria > Clostridia > Roseburia)
Genes are placed on KEGG's reference pathway by orthology. The organism may not use every step.

Reactions
- Acetyl-CoA => Acetoacetyl-CoA. 2 Acetyl-CoA <=> CoA + Acetoacetyl-CoA (R00238, EC 2.3.1.9). Catalysed by acetyl-CoA C-acetyltransferase: ACIRUI_07820.
- 2-Phosphoglycolate => Glycolate. 2-Phosphoglycolate + H2O <=> Glycolate + Orthophosphate (R01334, EC 3.1.3.18). Catalysed by phosphoglycolate phosphatase: ACIRUI_01605, ACIRUI_16485.
- Glycine => L-Serine. 5,10-Methylenetetrahydrofolate + Glycine + H2O <=> Tetrahydrofolate + L-Serine (R00945, EC 2.1.2.1). Catalysed by glycine hydroxymethyltransferase: glyA (ACIRUI_15825).
- Acetyl-CoA + Oxaloacetate <=> Citrate. Citrate + CoA <=> Acetyl-CoA + H2O + Oxaloacetate (R00351, EC 2.3.3.5). Catalysed by 2-methylcitrate synthase: ACIRUI_05505.
- L-Glutamate => L-Glutamine. ATP + L-Glutamate + Ammonia <=> ADP + Orthophosphate + L-Glutamine (R00253, EC 6.3.1.2). Catalysed by glutamine synthetase: glnA (ACIRUI_06550), ACIRUI_07195.
- D-Glycerate => 2-Phospho-D-glycerate. D-Glycerate + ATP <=> 2-Phospho-D-glycerate + ADP (R08572, EC 2.7.1.165). Catalysed by glycerate 2-kinase: ACIRUI_12520.
- Ethylene glycol <=> Glycolaldehyde. Ethylene glycol + NAD+ <=> Glycolaldehyde + NADH + H+ (R01781, EC 1.1.1.77). Catalysed by lactaldehyde reductase: fucO (ACIRUI_09745).

The pathway described above: Glyoxylate and dicarboxylate metabolism - Roseburia faecis
KEGG pathway rfc00630
Class: Metabolism > Carbohydrate metabolism
